2583377.4 (emmamglass/ProbioticsAndWomensHealth): D-Glutamine and D-glutamate metabolism
Organism: Saccharibacillus brassicae
4 reactions and 6 genes.
The model file names no subsystems; reactions are grouped by the subsystem or pathway that their identifiers have in BiGG, VMH, KEGG or MetaCyc, so a group may be only a fragment of its pathway.
Gene identifiers with a prefix, such as saca:FFV09_11450, appear to be sequence matches in KEGG and can belong to other species.

- L-Glutamate <=> D-Glutamate in the cytosol. Glutamate Racemase (EC 5.1.1.3), encoded by saca:FFV09_11450 or saca:FFV09_18290.
- UDP-N-acetylmuramoyl-L-alanine + D-Glutamate + ATP => UDP-N-acetylmuramoyl-L-alanyl-D-glutamate + ADP + Phosphate + H+ in the cytosol. UDP-N-acetylmuramoyl-L-alanine:D-glutamate ligase(ADP-forming) (EC 6.3.2.9), encoded by saca:FFV09_02785.
- ATP + L-Alanine + UDP-MurNAc => ADP + Phosphate + H+ + UDP-N-acetylmuramoyl-L-alanine in the cytosol. UDP-N-acetylmuramate:L-alanine ligase (ADP-forming) (EC 6.3.2.8), encoded by saca:FFV09_04020.
- D-Glutamine + H2O => NH3 + D-Glutamate in the cytosol. D-Glutamine amidohydrolase (EC 3.5.1.2, 3.5.1.35, 3.5.1.38), encoded by saca:FFV09_19000 or hht:F506_08165.